Organism: Petunia axillaris
Source: MapMan bin assignment (PLAZA 5.0)

Genes assigned to this bin (3):
- Peaxi162Scf00459g00843
- Peaxi162Scf00068g01812
- Peaxi162Scf00045g01523

MapMan bin: Redox homeostasis > glutathione-based redox regulation > glutathione degradation > gamma-glutamyl cyclotransferase
Identifier: 10.3.2.1
Parent bin: Redox homeostasis > glutathione-based redox regulation > glutathione degradation
